Threonine and Lysine Metabolism in Onion yellows phytoplasma OY M onion yellows
Subsystem of EMBL GEMs Onion yellows phytoplasma OY M onion yellows, a genome-scale metabolic model of Onion yellows phytoplasma OY M onion yellows. It holds 4 reactions and 1 gene.
The model file names no subsystems; reactions are grouped by the subsystem or pathway that their identifiers have in BiGG, VMH, KEGG or MetaCyc, so a group may be only a fragment of its pathway.

reaction | equation | compartment | EC | gene rule | PMID
ATHRDHr: L-allo-threonine dehydrogenase | L-Allo-threonine + NADP+ <-> L-2-Amino-3-oxobutanoate + H+ + NADPH | cytosol | 1.1.1.381 | - | -
SDPDS: Succinyl-diaminopimelate desuccinylase | H2O + N-Succinyl-LL-2,6-diaminoheptanedioate -> LL-2,6-Diaminoheptanedioate + Succinate | cytosol | 3.5.1.18 | WP_011160664.1 | -
SDPTA: Succinyldiaminopimelate transaminase | 2-Oxoglutarate + N-Succinyl-LL-2,6-diaminoheptanedioate <-> L-Glutamate + N-Succinyl-2-L-amino-6-oxoheptanedioate | cytosol | 2.6.1.17 | - | -
THDPS: Tetrahydrodipicolinate succinylase | H2O + Succinyl-CoA + 2,3,4,5-Tetrahydrodipicolinate -> CoA + N-Succinyl-2-L-amino-6-oxoheptanedioate | cytosol | 2.3.1.117 | - | -